Root structure development

Organism: Solanum tuberosum
Source: Plant Reactome R-STU-9640032; GO: root development (GO:0048364)

Inferred computationally, by protein orthology, from the curated rice pathway; names of forms and residue numbers follow that pathway's proteins.

Part of: Vegetative structure development
Contains the pathways:
- Development of root hair
- Primary root development
- Crown root development
- Lateral root development
- Root elongation

Genes (sub-pathways included) (42): GATB, LOC102578598, LOC102578728, LOC102578999, LOC102579707, LOC102581762, LOC102582172, LOC102583005, LOC102583018, LOC102585218, LOC102586125, LOC102587577, LOC102587769, LOC102587812, LOC102589904, LOC102591335, LOC102591713, LOC102591856, LOC102592305, LOC102592652, LOC102593208, LOC102593313, LOC102593879, LOC102595554, LOC102597834, LOC102598742, LOC102600023, LOC102601503, LOC102602949, LOC102605272, LOC102605655, LOC107058008, PGSC0003DMG400000118, PGSC0003DMG400008956, PGSC0003DMG400009183, PGSC0003DMG400012495, PGSC0003DMG400016280, PGSC0003DMG400020562, PGSC0003DMG400021912, PGSC0003DMG400030058, PGSC0003DMG402019457, SnRK2.3